MapMan bin: Protein biosynthesis > cytosolic ribosome > small subunit (SSU) > SSU processome > Mpp10 assembly factor
Species: Ostreococcus lucimarinus
Database: MapMan bin assignment (Mercator4 X4, Ensembl Plants 39)
Identifier: 17.1.2.2.4
Parent bin: Protein biosynthesis > cytosolic ribosome > small subunit (SSU) > SSU processome

Genes assigned to this bin (1):
- OSTLU_31612 (hypothetical protein)
